Organism: Rhodopirellula europaea 6C. Proteins placed by automatic annotation (unreviewed entries).

Sub-pathway: D-ribulose 5-phosphate from D-glucose 6-phosphate (oxidative stage)
Step 1 of 3: glucose-6-phosphate dehydrogenase (NADP(+)) (EC 1.1.1.49); glucose-6-phosphate dehydrogenase [NAD(P)(+)] (EC 1.1.1.363). Genes: zwf (RE6C_01886, M2B6H4)
  D-glucose 6-phosphate + NADP(+) = 6-phospho-D-glucono-1,5-lactone + NADPH + H(+) [RHEA:15841]
Step 2 of 3: 6-phosphogluconolactonase (EC 3.1.1.31). Genes: pgl (RE6C_05275, M2A3X7)
  6-phospho-D-glucono-1,5-lactone + H2O = 6-phospho-D-gluconate + H(+) [RHEA:12556]
Step 3 of 3: phosphogluconate dehydrogenase (NADP(+)-dependent, decarboxylating) (EC 1.1.1.44). Genes: RE6C_01926 (M2B6M2)
  6-phospho-D-gluconate + NADP(+) = D-ribulose 5-phosphate + CO2 + NADPH [RHEA:10116]

Pathway: pentose phosphate pathway (carbohydrate degradation) in Rhodopirellula europaea 6C.
